Organism: Salipiger bermudensis HTCC2601. Proteins placed by automatic annotation (unreviewed entries).

Sub-pathway: thiamine phosphate from 4-amino-2-methyl-5-diphosphomethylpyrimidine and 4-methyl-5-(2-phosphoethyl)-thiazole
Step 1 of 1: thiamine phosphate synthase (EC 2.5.1.3). Genes: R2601_23540 (Q0FHB6)
  2-[(2R,5Z)-2-carboxy-4-methylthiazol-5(2H)-ylidene]ethyl phosphate + 4-amino-2-methyl-5-(diphosphooxymethyl)pyrimidine + 2 H(+) = thiamine phosphate + CO2 + diphosphate [RHEA:47844]
  4-methyl-5-(2-phosphooxyethyl)-thiazole + 4-amino-2-methyl-5-(diphosphooxymethyl)pyrimidine + H(+) = thiamine phosphate + diphosphate [RHEA:22328]
  2-(2-carboxy-4-methylthiazol-5-yl)ethyl phosphate + 4-amino-2-methyl-5-(diphosphooxymethyl)pyrimidine + 2 H(+) = thiamine phosphate + CO2 + diphosphate [RHEA:47848]

Not placed at a step:
Member: phosphomethylpyrimidine synthase (EC 4.1.99.17). Genes: thiC (R2601_23560, Q0FHB2)
  5-amino-1-(5-phospho-beta-D-ribosyl)imidazole + S-adenosyl-L-methionine = 4-amino-2-methyl-5-(phosphooxymethyl)pyrimidine + CO + 5'-deoxyadenosine + formate + L-methionine + 3 H(+) [RHEA:24840]
Member: thiazole synthase (EC 2.8.1.10). Genes: thiG (R2601_23545, Q0FHB5)
  [ThiS sulfur-carrier protein]-C-terminal-Gly-aminoethanethioate + 2-iminoacetate + 1-deoxy-D-xylulose 5-phosphate = [ThiS sulfur-carrier protein]-C-terminal Gly-Gly + 2-[(2R,5Z)-2-carboxy-4-methylthiazol-5(2H)-ylidene]ethyl phosphate + 2 H2O + H(+) [RHEA:26297]
Other members. Genes: R2601_23530 (Q0FHB8)

Pathway: thiamine diphosphate biosynthesis (cofactor biosynthesis) in Salipiger bermudensis HTCC2601.
